One subsystem of EMBL GEMs Gayadomonas joobiniege G7, a genome-scale metabolic model of Gayadomonas joobiniege G7: 6 reactions and 1 gene.
The model file names no subsystems; reactions are grouped by the subsystem or pathway that their identifiers have in BiGG, VMH, KEGG or MetaCyc, so a group may be only a fragment of its pathway.

- O2 + 3-4-Dihydroxyphenylacetate => H+ + 2-Hydroxy-5-carboxymethylmuconate-Semialdehyde in the cytosol. 3 4 dihydroxyphenylacetate 2 3 dioxygenase (EC 1.13.11.15), no gene assigned.
- H2O + NAD+ + 2-Hydroxy-5-carboxymethylmuconate-Semialdehyde => 2 H+ + NADH + 5-Carboxymethyl-2-hydroxymuconate in the cytosol. 4 carboxy 2 hydroxymuconate 6 semialdehyde dehydrogenase (EC 1.2.1.60), no gene assigned.
- 5-Carboxymethyl-2-hydroxymuconate => 5-Carboxy-2-oxohept-3-enedioate in the cytosol. 5 carboxymethyl 2 hydroxymuconate delta isomerase (EC 5.3.3.10), no gene assigned.
- H+ + 5-Carboxy-2-oxohept-3-enedioate => CO2 + 2-Hydroxyhepta-2-4-dienedioate in the cytosol. 5 carboxy 2 oxohept 3 enedioate decarboxylation, encoded by WP_017446708.1.
- H2O + 2-Hydroxyhepta-2-4-dienedioate => 4-Hydroxy-2-ketopimelate in the cytosol. 2hh24dd hydratase, no gene assigned.
- 4-Hydroxy-2-ketopimelate => Pyruvate + Succinic semialdehyde in the cytosol. 4h2kpi Lyase (EC 4.1.2.52), no gene assigned.

Subsystem: 4 hydroxyphenylacetate catabolism